Organism: Aquabacterium olei NBRC 110486, genome GCF_003100395.1 (Betaproteobacteria); 8 of 9 orthologous groups of one pathway present.

- SecA, Preprotein translocase subunit SecA (COG0653): DEH84_RS13920 (WP_109037394.1, 914 aa)
- SecB, Preprotein translocase subunit SecB (COG1952): DEH84_RS14930 (WP_109037565.1, 151 aa)
- SecE, Preprotein translocase subunit SecE (COG0690): DEH84_RS00820 (WP_109033867.1, 127 aa)
- SecG, Protein translocase subunit SecG (COG1314): DEH84_RS11240 (WP_109036933.1, 118 aa)
- SecY, Preprotein translocase subunit SecY (COG0201): DEH84_RS15150 (WP_109037600.1, 436 aa)
- Srp, Signal recognition particle GTPase Srp/Ffh (COG0541): DEH84_RS10870 (WP_109036871.1, 459 aa)
- FtsY, Signal recognition particle GTPase FtsY (COG0552): DEH84_RS10860 (WP_109036869.1, 404 aa)
- YidC, Membrane protein insertase Oxa1/YidC/SpoIIIJ (COG0706): DEH84_RS17370 (WP_109038110.1, 561 aa)
Not found in this genome: Oxa1 (COG1422)

Pathway or system: Sec pathway.
